Isopentenyl diphosphate biosynthesis via DXP pathway in Micromonospora nigra

Class: Isoprenoid biosynthesis. Proteins placed by automatic annotation (unreviewed entries).

Sub-pathway: isopentenyl diphosphate from 1-deoxy-D-xylulose 5-phosphate
Step 1 of 6: 1-deoxy-D-xylulose-5-phosphate reductoisomerase (EC 1.1.1.267). Genes: dxr (GA0070616_4064, A0A1C6SLI5)
  2-C-methyl-D-erythritol 4-phosphate + NADP(+) = 1-deoxy-D-xylulose 5-phosphate + NADPH + H(+) [RHEA:13717]
Step 2 of 6: 2-C-methyl-D-erythritol 4-phosphate cytidylyltransferase (EC 2.7.7.60). Genes: ispD (GA0070616_2131, A0A1C6RV51), ispD (GA0070616_4506, A0A1C6SSJ2)
  2-C-methyl-D-erythritol 4-phosphate + CTP + H(+) = 4-CDP-2-C-methyl-D-erythritol + diphosphate [RHEA:13429]
Step 3 of 6: 4-(cytidine 5'-diphospho)-2-C-methyl-D-erythritol kinase (EC 2.7.1.148). Genes: ispE (GA0070616_3431, A0A1C6SCL8)
  4-CDP-2-C-methyl-D-erythritol + ATP = 4-CDP-2-C-methyl-D-erythritol 2-phosphate + ADP + H(+) [RHEA:18437]
Step 4 of 6: 2-C-methyl-D-erythritol 2,4-cyclodiphosphate synthase (EC 4.6.1.12). Genes: ispF (GA0070616_2130, A0A1C6RUK1)
  4-CDP-2-C-methyl-D-erythritol 2-phosphate = 2-C-methyl-D-erythritol 2,4-cyclic diphosphate + CMP [RHEA:23864]
Step 5 of 6: (E)-4-hydroxy-3-methylbut-2-enyl-diphosphate synthase (flavodoxin) (EC 1.17.7.3). Genes: ispG (GA0070616_4066, A0A1C6SLJ8)
  (2E)-4-hydroxy-3-methylbut-2-enyl diphosphate + oxidized [flavodoxin] + H2O + 2 H(+) = 2-C-methyl-D-erythritol 2,4-cyclic diphosphate + reduced [flavodoxin] [RHEA:43604]
Step 6 of 6: 4-hydroxy-3-methylbut-2-enyl diphosphate reductase (EC 1.17.7.4). Genes: ispH (GA0070616_3544, A0A1C6SE04)
  dimethylallyl diphosphate + 2 oxidized [2Fe-2S]-[ferredoxin] + H2O = (2E)-4-hydroxy-3-methylbut-2-enyl diphosphate + 2 reduced [2Fe-2S]-[ferredoxin] + 2 H(+) [RHEA:24825]
  isopentenyl diphosphate + 2 oxidized [2Fe-2S]-[ferredoxin] + H2O = (2E)-4-hydroxy-3-methylbut-2-enyl diphosphate + 2 reduced [2Fe-2S]-[ferredoxin] + 2 H(+) [RHEA:24488]
